Ascorbate and aldarate metabolism - Nostoc sp. CENA543
KEGG pathway noe00053
Organism: Nostoc sp. CENA543 (Prokaryotes > Bacteria > Cyanobacteriota > Nostoc)
Genes are placed on KEGG's reference pathway by orthology. The organism may not use every step.
Class: Metabolism > Carbohydrate metabolism

[Reactions]
  UDP-glucose => UDP-glucuronate. UDP-glucose + H2O + 2 NAD+ <=> UDP-glucuronate + 2 NADH + 2 H+ (R00286, EC 1.1.1.22). Catalysed by UDPglucose 6-dehydrogenase: CLI64_22510.
  D-Glucuronolactone <=> D-Glucarate. D-Glucuronolactone + NAD+ + 2 H2O <=> D-Glucarate + NADH + H+ (R02957, EC 1.2.1.3). Catalysed by aldehyde dehydrogenase (NAD+): CLI64_27670, CLI64_13470.
  2,5-Dioxopentanoate <=> 2-Oxoglutarate. 2,5-Dioxopentanoate + NADP+ + H2O <=> 2-Oxoglutarate + NADPH + H+ (R00264, EC 1.2.1.3). Catalysed by aldehyde dehydrogenase (NAD+): CLI64_27670, CLI64_13470.
